Nitrogen metabolism in Dothidotthia symphoricarpi CBS 119687

Class: Energy metabolism. Proteins placed by automatic annotation (unreviewed entries).

Member: glutamate synthase (NADH) (EC 1.4.1.14). Genes: P153DRAFT_291710 (A0A6A6AAE6)
  2 L-glutamate + NAD(+) = L-glutamine + 2-oxoglutarate + NADH + H(+) [RHEA:13753]
